Regulon: Bostr.19424s1150 targets
Species: Boechera stricta
Database: PlantRegMap
Method: promoter motif matches that lie in conserved elements or pass the FunTFBS conservation filter

Targets with a functional binding site (FunTFBS) (33):
Bostr.0697s0127, Bostr.10040s0159, Bostr.10064s0064, Bostr.10199s0104, Bostr.10273s0427, Bostr.12659s0128, Bostr.12659s0250, Bostr.13129s0149, Bostr.13129s0332, Bostr.13404s0053, Bostr.1460s0112, Bostr.15697s0184, Bostr.15774s0151, Bostr.15860s0006, Bostr.18351s0254, Bostr.18351s0330, Bostr.19424s0476, Bostr.20129s0011, Bostr.20129s0106, Bostr.20129s0390, Bostr.25219s0309, Bostr.25219s0316, Bostr.26527s0017, Bostr.26527s0378, Bostr.26833s0735,
Bostr.26959s0216, Bostr.29044s0112, Bostr.30275s0228, Bostr.3288s0116, Bostr.7128s0013, Bostr.7867s0771, Bostr.7867s1512, Bostr.9345s0069

Targets with a motif in a conserved element (140):
Bostr.0124s0004, Bostr.0556s0351, Bostr.0556s0365, Bostr.0556s0376, Bostr.0556s0502, Bostr.0556s0650, Bostr.0556s0773, Bostr.0568s0015, Bostr.0568s0054, Bostr.0568s0103, Bostr.0568s0551, Bostr.0597s0165, Bostr.0697s0041, Bostr.0697s0146, Bostr.0697s0147, Bostr.10199s0026, Bostr.10273s0219, Bostr.10273s0220, Bostr.10273s0247, Bostr.10273s0384, Bostr.1040s0057, Bostr.12659s0025, Bostr.12659s0031, Bostr.12659s0055, Bostr.12659s0100,
Bostr.12659s0103, Bostr.12659s0107, Bostr.13158s0179, Bostr.13208s0021, Bostr.13208s0023, Bostr.13404s0019, Bostr.13671s0131, Bostr.13671s0368, Bostr.13671s0489, Bostr.1460s0086, Bostr.15697s0246, Bostr.15774s0013, Bostr.15774s0150, Bostr.15774s0228, Bostr.15774s0248, Bostr.15860s0004, Bostr.15860s0005, Bostr.17775s0019, Bostr.18351s0018, Bostr.18351s0039, Bostr.18351s0040, Bostr.18351s0336, Bostr.18351s0355, Bostr.18351s0430, Bostr.19424s0084,
Bostr.19424s0121, Bostr.19424s0379, Bostr.19424s0673, Bostr.19424s1000, Bostr.20055s0006, Bostr.20129s0243, Bostr.20129s0324, Bostr.20129s0339, Bostr.20505s0060, Bostr.20505s0082, Bostr.2128s0097, Bostr.2199s0048, Bostr.2199s0049, Bostr.22157s0131, Bostr.22252s0196, Bostr.22252s0210, Bostr.23794s0680, Bostr.23794s0863, Bostr.24513s0159, Bostr.25219s0126, Bostr.25219s0261, Bostr.25219s0329, Bostr.25219s0457, Bostr.25219s0527, Bostr.25463s0143,
Bostr.25463s0226, Bostr.25463s0261, Bostr.25542s0238, Bostr.2570s0209, Bostr.2570s0215, Bostr.2570s0305, Bostr.2570s0308, Bostr.25993s0089, Bostr.25993s0378, Bostr.26675s0042, Bostr.26675s0139, Bostr.26675s0414, Bostr.26833s0496, Bostr.26833s0686, Bostr.26833s0900, Bostr.26833s0934, Bostr.26833s0950, Bostr.26959s0138, Bostr.26959s0291, Bostr.27895s0140, Bostr.27991s0095, Bostr.27991s0214, Bostr.28625s0112, Bostr.28625s0173, Bostr.28625s0233,
Bostr.2902s0023, Bostr.2902s0057, Bostr.2902s0242, Bostr.29246s0012, Bostr.29246s0037, Bostr.29827s0016, Bostr.29827s0227, Bostr.30275s0123, Bostr.30275s0259, Bostr.30275s0289, Bostr.30275s0311, Bostr.30275s0362, Bostr.3148s0165, Bostr.3148s0176, Bostr.3288s0167, Bostr.3288s0197, Bostr.3640s0030, Bostr.3640s0137, Bostr.5022s0027, Bostr.6251s0042, Bostr.6864s0083, Bostr.6864s0116, Bostr.7128s0381, Bostr.7128s0499, Bostr.7128s0619,
Bostr.7305s0048, Bostr.7365s0066, Bostr.7867s0007, Bostr.7867s0027, Bostr.7867s0767, Bostr.7867s0960, Bostr.7867s1201, Bostr.7867s1202, Bostr.7867s1321, Bostr.7903s0026, Bostr.7903s0050, Bostr.9345s0019, Bostr.9345s0073, Bostr.9638s0084, Bostr.9928s0004
